A KEGG organism pathway
Organism: Verticillium dahliae (Eukaryotes > Fungi > Ascomycetes > Sordariomycetes)
Genes are placed on KEGG's reference pathway by orthology. The organism may not use every step.

## Reaction sequence 1
1) 2-Oxoglutarate + Acetyl-CoA => (R)-2-Hydroxybutane-1,2,4-tricarboxylate. Acetyl-CoA + H2O + 2-Oxoglutarate <=> (R)-2-Hydroxybutane-1,2,4-tricarboxylate + CoA (R00271, EC 2.3.3.14). Catalysed by homocitrate synthase: VDAG_01275, VDAG_06110.
2) (R)-2-Hydroxybutane-1,2,4-tricarboxylate <=> (Z)-But-1-ene-1,2,4-tricarboxylate. (R)-2-Hydroxybutane-1,2,4-tricarboxylate <=> (Z)-But-1-ene-1,2,4-tricarboxylate + H2O (R03444, EC 4.2.1.-). Catalysed by homoaconitase: VDAG_00286.
3) (Z)-But-1-ene-1,2,4-tricarboxylate <=> Homoisocitrate. Homoisocitrate <=> (Z)-But-1-ene-1,2,4-tricarboxylate + H2O (R04371, EC 4.2.1.36). Catalysed by homoaconitate hydratase: VDAG_08540.
4) Homoisocitrate <=> 2-Oxoadipate. Homoisocitrate + NAD+ <=> 2-Oxoadipate + CO2 + NADH + H+ (R01934, EC 1.1.1.87). Catalysed by homoisocitrate dehydrogenase: VDAG_01116.
5) 2-Oxoadipate <=> L-2-Aminoadipate. L-2-Aminoadipate + 2-Oxoglutarate <=> 2-Oxoadipate + L-Glutamate (R01939, EC 2.6.1.39). Catalysed by aromatic amino acid aminotransferase I / 2-aminoadipate transaminase: VDAG_04481.
6) L-2-Aminoadipate => L-2-Aminoadipate adenylate. L-2-Aminoadipate + ATP <=> L-2-Aminoadipate adenylate + Diphosphate (R03098, EC 1.2.1.95). Catalysed by L-2-aminoadipate reductase: VDAG_07112.
7) L-2-Aminoadipate adenylate => alpha-Aminoadipoyl-S-acyl enzyme. L-2-Aminoadipate adenylate + Holo-Lys2 <=> alpha-Aminoadipoyl-S-acyl enzyme + AMP (R04863, EC 1.2.1.95). Catalysed by L-2-aminoadipate reductase: VDAG_07112.
8) alpha-Aminoadipoyl-S-acyl enzyme => L-2-Aminoadipate 6-semialdehyde. alpha-Aminoadipoyl-S-acyl enzyme + NADPH + H+ <=> L-2-Aminoadipate 6-semialdehyde + Holo-Lys2 + NADP+ (R04390, EC 1.2.1.95). Catalysed by L-2-aminoadipate reductase: VDAG_07112.
9) L-2-Aminoadipate 6-semialdehyde <=> N6-(L-1,3-Dicarboxypropyl)-L-lysine. N6-(L-1,3-Dicarboxypropyl)-L-lysine + NADP+ + H2O <=> L-Glutamate + L-2-Aminoadipate 6-semialdehyde + NADPH + H+ (R02315, EC 1.5.1.10). Catalysed by saccharopine dehydrogenase (NADP+, L-glutamate forming): VDAG_01433.
10) N6-(L-1,3-Dicarboxypropyl)-L-lysine <=> L-Lysine. N6-(L-1,3-Dicarboxypropyl)-L-lysine + NAD+ + H2O <=> L-Lysine + 2-Oxoglutarate + NADH + H+ (R00715, EC 1.5.1.7). Catalysed by saccharopine dehydrogenase (NAD+, L-lysine forming): VDAG_06069.

## Further reactions
L-Aspartate => 4-Phospho-L-aspartate. ATP + L-Aspartate <=> ADP + 4-Phospho-L-aspartate (R00480, EC 2.7.2.4). Catalysed by aspartate kinase: VDAG_01396.
4-Phospho-L-aspartate => L-Aspartate 4-semialdehyde. L-Aspartate 4-semialdehyde + Orthophosphate + NADP+ <=> 4-Phospho-L-aspartate + NADPH + H+ (R02291, EC 1.2.1.11). Catalysed by aspartate-semialdehyde dehydrogenase: VDAG_02459.
L-Homoserine <=> L-Aspartate 4-semialdehyde. L-Homoserine + NAD+ <=> L-Aspartate 4-semialdehyde + NADH + H+ (R01773, EC 1.1.1.3). Catalysed by homoserine dehydrogenase: VDAG_10103.
L-Homoserine <=> L-Aspartate 4-semialdehyde. L-Homoserine + NADP+ <=> L-Aspartate 4-semialdehyde + NADPH + H+ (R01775, EC 1.1.1.3). Catalysed by homoserine dehydrogenase: VDAG_10103.

The pathway described above: Lysine biosynthesis - Verticillium dahliae
KEGG pathway vda00300
Class: Metabolism > Amino acid metabolism

## Modules complete in this genome
Lysine biosynthesis, AAA pathway, 2-oxoglutarate => 2-aminoadipate => lysine (M00030)
Lysine biosynthesis, 2-oxoglutarate => 2-oxoadipate (M00433)
